Pyridoxal 5'-phosphate salvage in Ficedula albicollis

Class: Cofactor metabolism. Proteins placed by automatic annotation (unreviewed entries).

Sub-pathway: pyridoxal 5'-phosphate from pyridoxal
Step 1 of 1: pyridoxal kinase (EC 2.7.1.35). Genes: PDXK (U3KCQ4)
  pyridoxal + ATP = pyridoxal 5'-phosphate + ADP + H(+) [RHEA:10224]
  pyridoxine + ATP = pyridoxine 5'-phosphate + ADP + H(+) [RHEA:25108]
  pyridoxamine + ATP = pyridoxamine 5'-phosphate + ADP + H(+) [RHEA:25104]
